Pathway: One carbon pool by folate - Candidatus Babela massiliensis
KEGG pathway dpb00670
Organism: Candidatus Babela massiliensis (Prokaryotes > Bacteria > Bacteria incertae sedis > Babela)
Projected from a reference pathway through KEGG orthologs, so not all of it need apply to this organism.
Only part of this genome's gene assignments is listed here.
Class: Metabolism > Metabolism of cofactors and vitamins

## Reactions
Tetrahydrofolate <=> 5,10-Methylenetetrahydrofolate. 5,10-Methylenetetrahydrofolate + Glycine + H2O <=> Tetrahydrofolate + L-Serine (R00945, EC 2.1.2.1). Catalysed by glycine hydroxymethyltransferase: glyA (BABL1_gene_139).
5,10-Methylenetetrahydrofolate <=> Tetrahydrofolate. 5,10-Methylenetetrahydrofolate + dUMP + NADPH + H+ <=> Tetrahydrofolate + dTMP + NADP+ (R06613, EC 2.1.1.148). Catalysed by thymidylate synthase (FAD): thyX (BABL1_gene_161).
